L-arginine biosynthesis in Photorhabdus asymbiotica subsp. asymbiotica ATCC 43949

Class: Amino-acid biosynthesis. Proteins placed by automatic annotation (unreviewed entries).

Sub-pathway: L-ornithine from N(2)-acetyl-L-ornithine (linear)
Step 1 of 1: acetylornithine deacetylase (EC 3.5.1.16). Genes: argE (PAU_04238, B6VLS6)
  N(2)-acetyl-L-ornithine + H2O = L-ornithine + acetate [RHEA:15941]

Sub-pathway: N(2)-acetyl-L-ornithine from L-glutamate
Step 1 of 4: amino-acid N-acetyltransferase (EC 2.3.1.1). Genes: argA (PAU_00593, C7BKJ9)
  L-glutamate + acetyl-CoA = N-acetyl-L-glutamate + CoA + H(+) [RHEA:24292]
Step 2 of 4: acetylglutamate kinase (EC 2.7.2.8). Genes: argB (PAU_04236, B6VLS4)
  N-acetyl-L-glutamate + ATP = N-acetyl-L-glutamyl 5-phosphate + ADP [RHEA:14629]
Step 3 of 4: N-acetyl-gamma-glutamyl-phosphate reductase (EC 1.2.1.38). Genes: argC (PAU_04237, B6VLS5)
  N-acetyl-L-glutamate 5-semialdehyde + phosphate + NADP(+) = N-acetyl-L-glutamyl 5-phosphate + NADPH + H(+) [RHEA:21588]
Step 4 of 4: acetylornithine transaminase (EC 2.6.1.11); succinyldiaminopimelate transaminase (EC 2.6.1.17). Genes: argM (PAU_01497, B6VKM3), argD (PAU_00305, B6VMA5)
  N(2)-acetyl-L-ornithine + 2-oxoglutarate = N-acetyl-L-glutamate 5-semialdehyde + L-glutamate [RHEA:18049]
  N-succinyl-(2S,6S)-2,6-diaminopimelate + 2-oxoglutarate = (S)-2-succinylamino-6-oxoheptanedioate + L-glutamate [RHEA:11960]

Sub-pathway: carbamoyl phosphate from bicarbonate
Step 1 of 1: carbamoyl-phosphate synthase (glutamine-hydrolyzing) (EC 6.3.5.5). Genes: carA (PAU_00561, C7BJY7)
  hydrogencarbonate + L-glutamine + 2 ATP + H2O = carbamoyl phosphate + L-glutamate + 2 ADP + phosphate + 2 H(+) [RHEA:18633]
  L-glutamine + H2O = L-glutamate + NH4(+) [RHEA:15889]
Step 1 of 1: carbamoyl-phosphate synthase (glutamine-hydrolyzing) (EC 6.3.5.5); carbamoyl-phosphate synthase (ammonia) (EC 6.3.4.16). Genes: carB (PAU_00562, C7BJY8)
  hydrogencarbonate + L-glutamine + 2 ATP + H2O = carbamoyl phosphate + L-glutamate + 2 ADP + phosphate + 2 H(+) [RHEA:18633]
  hydrogencarbonate + NH4(+) + 2 ATP = carbamoyl phosphate + 2 ADP + phosphate + 2 H(+) [RHEA:18029]

Sub-pathway: L-arginine from L-ornithine and carbamoyl phosphate
Step 2 of 3: argininosuccinate synthase (EC 6.3.4.5). Genes: argG (PAU_04235, B6VLS3)
  L-citrulline + L-aspartate + ATP = 2-(N(omega)-L-arginino)succinate + AMP + diphosphate + H(+) [RHEA:10932]
Step 3 of 3: argininosuccinate lyase (EC 4.3.2.1). Genes: argH (PAU_04234, B6VLS2)
  2-(N(omega)-L-arginino)succinate = fumarate + L-arginine [RHEA:24020]

Not placed at a step:
Other members. Genes: argR (PAU_04049, B6VLJ2), argG (PA-RVA8-2917, B6VLL0), argG (PAU_04067, A0ACM8QI64)
